Pathway: TGF-beta signaling pathway - Mauremys reevesii (Reeves's turtle)
KEGG pathway mrv04350
Organism: Mauremys reevesii (Reeves's turtle) (Eukaryotes > Animals > Reptiles > Testudines)
Genes are placed on KEGG's reference pathway by orthology. The organism may not use every step.
Class: Environmental Information Processing > Signal transduction

[Interactions and regulation (reference wiring, genes placed by orthology)]
BMP2 group (BMP2, BMP4, BMP6, LOC120391725, LOC120409511) activates BMPR1A group (BMPR1A, BMPR1B, ACVR1, 120375539 [BMPR1B]).
BMPR1A group activates SMAD1/SMAD5/SMAD9 by phosphorylation.
BMPR1A group binds BMPR2/ACVR2A and the complex of HJV + NEO1.
INHBB activates BMPR1A group.
The complex of SMAD4/120390408 [SMAD4] + SMAD1/SMAD5/SMAD9 induces expression of HAMP group (HAMP, LOC120390328, LOC120390659, LOC120390708).
The complex of Fe3+ + LOC120372103 activates TFRC.
TFRC activates TFR2.
TFR2 binds HJV.
Fe3+ binds LOC120372103.
NEO1 binds HJV.
RGMA/RGMB/LOC120391578 binds BMPR1A group.
SMAD1/SMAD5/SMAD9 activates SMAD4/120390408 [SMAD4].
GREM2/GREM1 inhibits BMP4 group (BMP2, BMP4, BMP5, BMP6, BMP7, GDF5, GDF6, GDF7, AMH, LOC120391725, LOC120409511, LOC120389074).
BMP4 group activates BMPR2/AMHR2.
LOC120388006 inhibits BMP4 group.
CHRD inhibits BMP4 group.
LOC120391725 group (BMP2, BMP4, LOC120391725, LOC120409511) activates BMPR1A group.
NOG/LOC120373767 inhibits BMP4 group.
BAMBI inhibits BMPR1A group.
The complex of SMAD4/120390408 [SMAD4] + SMAD1/SMAD5/SMAD9 induces expression of ID1 group (ID1, ID2, ID3, ID4).
MAPK1/MAPK3 inhibits SMAD1/SMAD5/SMAD9 and SMAD2/SMAD3.
SMAD2/SMAD3 activates SMAD4/120390408 [SMAD4].
TMEM53/120395659 [TMEM53] inhibits SMAD1/SMAD5/SMAD9.
LEMD3 inhibits SMAD1/SMAD5/SMAD9 and SMAD2/SMAD3.
THBS1 inhibits LTBP1.
LTBP1 inhibits TGFB2/TGFB3/120388881 [TGFB1].
TGFB2/TGFB3/120388881 [TGFB1] activates TGFBR2/120375044 [TGFBR2].
TGFBR2/120375044 [TGFBR2] activates RHOA/120388814 [RHOA] and PPP2R1A/PPP2CB.
PPP2R1A/PPP2CB activates RPS6KB1/RPS6KB2 by dephosphorylation.
RHOA/120388814 [RHOA] activates ROCK1.
DCN inhibits TGFB2/TGFB3/120388881 [TGFB1].
IFNG indirectly activates SMAD6/SMAD7/LOC120390329.
SMAD6/SMAD7/LOC120390329 inhibits SMAD2/SMAD3 and SMAD1/SMAD5/SMAD9.
SMAD6/SMAD7/LOC120390329 binds SMURF1/SMURF2.
SMURF1/SMURF2 inhibits the complex of TGFBR2/120375044 [TGFBR2] + TGFBR1.
TNF indirectly activates SMAD6/SMAD7/LOC120390329.
BAMBI inhibits TGFBR1.
TGFBR1 activates SMAD2/SMAD3 by phosphorylation.
ZFYVE9/ZFYVE16 dissociates from SMAD2/SMAD3.
The complex of SMAD4/120390408 [SMAD4] + SMAD2/SMAD3 activates the complex of TFDP1 + E2F4/E2F5 + RBL1.
The complex of TFDP1 + E2F4/E2F5 + RBL1 represses expression of MYC.
MYC inhibits CDKN2B/120407586 [CDKN2B].
The complex of SKP1 + CUL1 + LOC120381008/LOC120384740 inhibits SMAD2/SMAD3.
SKI binds the complex of NCOR1 + SKIL + HDAC1/HDAC2 + LOC120373703.
The complex of SKI + NCOR1 + SKIL + HDAC1/HDAC2 + LOC120373703 inhibits SMAD4/120390408 [SMAD4].
FMOD inhibits TGFB2/TGFB3/120388881 [TGFB1].
EMP3 binds TGFBR2/120375044 [TGFBR2].
LRRC32/NRROS/LOC120372043 activates TGFB2/TGFB3/120388881 [TGFB1] by binding.
TGIF1/TGIF2 inhibits SMAD2/SMAD3.
The complex of SP1 + CREBBP/120372915 [EP300] induces expression of CDKN2B/120407586 [CDKN2B].
FST inhibits INHBA group (INHBA, INHBB, INHBC, LOC120391115).
INHBA group activates ACVR2A/ACVR2B.
INHBA group inhibits TGFB2/TGFB3/120388881 [TGFB1] and LOC120398138.
LOC120398138 activates ACVR2A/ACVR2B.
LOC120401799 inhibits TGFB2/TGFB3/120388881 [TGFB1] and LOC120398138.
BAMBI inhibits ACVR1/ACVR1B.
ACVR1/ACVR1B activates SMAD2/SMAD3 by phosphorylation.
ACVR1B/ACVR1C activates SMAD2/SMAD3 by phosphorylation.
The complex of SMAD4/120390408 [SMAD4] + SMAD2/SMAD3 induces expression of PITX2/120387088 [PITX2]/120398158 [PITX2].

[Genes]
SKP1 (120369650): S-phase kinase-associated protein 1 [K03094]
TNF (120392459): tumor necrosis factor isoform X1 [K03156]
CUL1 (120397820): cullin-1 [K03347]
PPP2R1A (120390223): serine/threonine-protein phosphatase 2A 65 kDa regulatory subunit A alpha isoform [K03456]
LOC120381008 (120381008): E3 ubiquitin-protein ligase RBX1 [K03868; EC 2.3.2.32]
LOC120384740 (120384740): E3 ubiquitin-protein ligase RBX1 [K03868; EC 2.3.2.32]
MAPK1 (120386132): mitogen-activated protein kinase 1 [K04371; EC 2.7.11.24]
MAPK3 (120404454): mitogen-activated protein kinase 3 isoform X1 [K04371; EC 2.7.11.24]
MYC (120398075): myc proto-oncogene protein isoform X1 [K04377]
PPP2CB (120406290): serine/threonine-protein phosphatase 2A catalytic subunit beta isoform [K04382; EC 3.1.3.16]
120375044: TGF-beta receptor type-2-like [K04388; EC 2.7.11.30]
TGFBR2 (120398476): TGF-beta receptor type-2 isoform X1 [K04388; EC 2.7.11.30]
120372915: histone acetyltransferase p300-like isoform X1 [K04498; EC 2.3.1.48]
CREBBP (120373929): CREB-binding protein isoform X1 [K04498; EC 2.3.1.48]
SMAD2 (120408025): mothers against decapentaplegic homolog 2 isoform X1 [K04500]
120390408: mothers against decapentaplegic homolog 4-like isoform X1 [K04501]
SMAD4 (120407854): mothers against decapentaplegic homolog 4 [K04501]
120388814: transforming protein RhoA-like [K04513]
RHOA (120409295): transforming protein RhoA isoform X1 [K04513]
ROCK1 (120396921): rho-associated protein kinase 1 isoform X1 [K04514; EC 2.7.11.39]
NCOR1 (120387230): nuclear receptor corepressor 1 isoform X1 [K04650]
CHRD (120371292): chordin [K04657]
LOC120373767 (120373767): noggin [K04658]
NOG (120383630): noggin [K04658]
DCN (120387494): decorin [K04660]
FST (120407548): follistatin [K04661]
BMP4 (120405267): bone morphogenetic protein 4 [K04662]
BMP5 (120401255): bone morphogenetic protein 5 [K04663]
GDF5 (120380164): growth/differentiation factor 5 [K04664]
AMH (120391964): muellerian-inhibiting factor [K04665]
LOC120398138 (120398138): nodal homolog 2-A-like [K04666]
INHBA (120398268): inhibin beta A chain [K04667]
LOC120401799 (120401799): left-right determination factor 2-like [K04668]
ACVR2A (120374534): activin receptor type-2A [K04670; EC 2.7.11.30]
BMPR2 (120375188): bone morphogenetic protein receptor type-2 [K04671; EC 2.7.11.30]
AMHR2 (120390819): anti-Muellerian hormone type-2 receptor isoform X1 [K04672; EC 2.7.11.30]
BMPR1A (120409532): bone morphogenetic protein receptor type-1A [K04673; EC 2.7.11.30]
TGFBR1 (120396661): TGF-beta receptor type-1 isoform X1 [K04674; EC 2.7.11.30]
ACVR1 (120374948): activin receptor type-1 isoform X1 [K04675; EC 2.7.11.30]
SMAD1 (120406576): mothers against decapentaplegic homolog 1 [K04676]
SMAD6 (120373254): mothers against decapentaplegic homolog 6 [K04677]
LOC120390329 (120390329): mothers against decapentaplegic homolog 6 [K04677]
SMURF1 (120373564): E3 ubiquitin-protein ligase SMURF1 isoform X1 [K04678; EC 2.3.2.26]
SMURF2 (120382836): E3 ubiquitin-protein ligase SMURF2 isoform X1 [K04678; EC 2.3.2.26]
ZFYVE9 (120369880): zinc finger FYVE domain-containing protein 9 isoform X1 [K04679]
ZFYVE16 (120408323): zinc finger FYVE domain-containing protein 16 isoform X1 [K04679]
ID1 (120379851): DNA-binding protein inhibitor ID-1 isoform X1 [K04680]
RBL1 (120380331): retinoblastoma-like protein 1 isoform X1 [K04681]
E2F4 (120384555): transcription factor E2F4 [K04682]
E2F5 (120398670): transcription factor E2F5 [K04682]
TFDP1 (120405860): transcription factor Dp-1 isoform X1 [K04683]
SP1 (120391068): transcription factor Sp1 isoform X1 [K04684]
CDKN2B (120407585): cyclin-dependent kinase inhibitor 2B [K04685]
120407586: cyclin-dependent kinase inhibitor 2B [K04685]
120387088: homeobox protein prophet of Pit-1-like [K04686]
120398158: pituitary homeobox 2-like [K04686]
PITX2 (120406433): pituitary homeobox 2 isoform X1 [K04686]
IFNG (120387499): interferon gamma [K04687]
RPS6KB1 (120387142): ribosomal protein S6 kinase beta-1 [K04688; EC 2.7.11.1]
RPS6KB2 (120393409): ribosomal protein S6 kinase beta-2 isoform X1 [K04688; EC 2.7.11.1]
HDAC1 (120389115): histone deacetylase 1 isoform X1 [K06067; EC 3.5.1.98]
HDAC2 (120401769): histone deacetylase 2 [K06067; EC 3.5.1.98]
TFRC (120371731): transferrin receptor protein 1 [K06503]
NEO1 (120373501): neogenin [K06766]
FBN1 (120373044): fibrillin-1 isoform X1 [K06825]
RGMB (120408258): RGM domain family member B [K06847]
FMOD (120403027): fibromodulin [K08121]
BAMBI (120399530): BMP and activin membrane-bound inhibitor [K10162]
LOC120373703 (120373703): paired amphipathic helix protein Sin3a [K11644]
120388881: transforming growth factor beta-1 proprotein-like isoform X1 [K13375]
TGFB2 (120402154): transforming growth factor beta-2 proprotein isoform X1 [K13376]
TGFB3 (120405439): transforming growth factor beta-3 proprotein isoform X1 [K13377]
ACVR1B (120391030): activin receptor type-1B [K13567; EC 2.7.11.30]
ACVR1C (120374602): activin receptor type-1C isoform X1 [K13568; EC 2.7.11.30]
120375539: bone morphogenetic protein receptor type-1B-like [K13578; EC 2.7.11.30]
BMPR1B (120406293): bone morphogenetic protein receptor type-1B [K13578; EC 2.7.11.30]
ACVR2B (120398326): activin receptor type-2B isoform X1 [K13596; EC 2.7.11.30]
LOC120372103 (120372103): ovotransferrin-like [K14736]
BMP6 (120397394): bone morphogenetic protein 6 isoform X1 [K16620]
BMP7 (120380247): bone morphogenetic protein 7 [K16621]
LOC120389074 (120389074): bone morphogenetic protein 8A-like [K16622]
SMAD5 (120370570): mothers against decapentaplegic homolog 5 [K16790]
SMAD9 (120401662): mothers against decapentaplegic homolog 9 [K16791]
THBS1 (120402916): thrombospondin-1 [K16857]
ID2 (120401954): DNA-binding protein inhibitor ID-2 [K17693]
ID3 (120389363): DNA-binding protein inhibitor ID-3 [K17694]
ID4 (120396595): DNA-binding protein inhibitor ID-4 [K17695]
SKIL (120372380): Ski-like protein [K18499]
TGIF1 (120399048): homeobox protein TGIF1 isoform X1 [K19383]
LEMD3 (120383760): inner nuclear membrane protein Man1 isoform X1 [K19410]
TGIF2 (120381264): homeobox protein TGIF2 isoform X1 [K19553]
LOC120388006 (120388006): neuroblastoma suppressor of tumorigenicity 1 [K19558]
LTBP1 (120400914): latent transforming growth factor beta binding protein 1 [K19559]
SMAD7 (120408593): mothers against decapentaplegic homolog 7 [K19631]
GDF6 (120398140): growth/differentiation factor 6 [K20012]
GDF7 (120401838): growth/differentiation factor 7 [K20013]
LOC120391725 (120391725): bone morphogenetic protein 2-like [K21283]
BMP2 (120400009): bone morphogenetic protein 2 [K21283]
LOC120409511 (120409511): bone morphogenetic protein 2-like [K21283]
INHBB (120374230): inhibin beta B chain [K22687]
INHBC (120391102): inhibin beta C chain [K22688]
LOC120391115 (120391115): inhibin beta C chain-like [K22688]
RGMA (120374058): repulsive guidance molecule A [K23096]
LOC120391578 (120391578): repulsive guidance molecule A [K23096]
HJV (120390209): hemojuvelin [K23100]
HAMP (120390321): hepcidin [K23106]
LOC120390328 (120390328): hepcidin [K23106]
LOC120390659 (120390659): hepcidin [K23106]
LOC120390708 (120390708): hepcidin [K23106]
GREM2 (120402389): gremlin [K23318]
GREM1 (120404297): gremlin [K23318]
THSD4 (120373551): thrombospondin type-1 domain-containing protein 4 [K23377]
SMAD3 (120373294): mothers against decapentaplegic homolog 3 isoform X1 [K23605]
TFR2 (120381763): transferrin receptor protein 2 [K23910]
EMP3 (120388375): epithelial membrane protein 3 [K26257]
LOC120372043 (120372043): transforming growth factor beta activator LRRC32 [K26316]
LRRC32 (120396029): transforming growth factor beta activator LRRC32 [K26316]
NRROS (120372602): transforming growth factor beta activator LRRC33 [K26317]
SKI (120387857): Ski oncogene [K26503]
TMEM53 (120370747): transmembrane protein 53 [K28359]
120395659: transmembrane protein 53 [K28359]
